Organism: Pseudidiomarina homiensis. Proteins placed by automatic annotation (unreviewed entries).

Sub-pathway: UDP-N-acetyl-alpha-D-glucosamine from N-acetyl-alpha-D-glucosamine 1-phosphate
Step 1 of 1: UDP-N-acetylglucosamine diphosphorylase (EC 2.7.7.23); glucosamine-1-phosphate N-acetyltransferase (EC 2.3.1.157). Genes: glmU (CWI70_08805, A0A432Y7M9)
  N-acetyl-alpha-D-glucosamine 1-phosphate + UTP + H(+) = UDP-N-acetyl-alpha-D-glucosamine + diphosphate [RHEA:13509]
  alpha-D-glucosamine 1-phosphate + acetyl-CoA = N-acetyl-alpha-D-glucosamine 1-phosphate + CoA + H(+) [RHEA:13725]

Pathway: UDP-N-acetyl-alpha-D-glucosamine biosynthesis (nucleotide-sugar biosynthesis) in Pseudidiomarina homiensis.
